One subsystem of 1858794.9 (emmamglass/ProbioticsAndWomensHealth), a genome-scale metabolic model of Mycobacterium talmoniae: 12 reactions and 28 genes.
The model file names no subsystems; reactions are grouped by the subsystem or pathway that their identifiers have in BiGG, VMH, KEGG or MetaCyc, so a group may be only a fragment of its pathway.
The model names genes by KEGG entries, such as slau:SLA_1436. These are probably homologs, not this organism's own genes.

1. Succinyl-Coa:2,3,4,5-Tetrahydropyridine-2,6-Dicarboxylate N-Succinyltransferase, EC 2.3.1.117
   tetrahydrodipicolinate + H2O + Succinyl-CoA <=> N-Succinyl-L-2-amino-6-oxopimelate + CoA  (cytosol)
   Genes: slau:SLA_1436 or mxe:MYXE_15250

2. N-Succinyl-L-2,6-Diaminoheptanedioate:2-Oxoglutarate Amino-Transferase, EC 2.6.1.17
   2-Oxoglutarate + N-Succinyl-L-2,6-diaminopimelate <=> L-Glutamate + N-Succinyl-L-2-amino-6-oxopimelate  (cytosol)
   Genes: crd:CRES_0728 or mmin:MMIN_34580 or mshg:MSG_04214

3. 2-Aminoadipic Aminotransferase, EC 2.6.1.39
   2-Oxoglutarate + L-2-Aminoadipate <=> L-Glutamate + 2-Oxoadipate  (cytosol)
   Genes: otk:C6570_02750 or dgi:Desgi_0526 or sti:Sthe_2225 or sgb:WQO_12230 or sus:Acid_0291

4. N6-(L-1,3-Dicarboxypropyl)-L-Lysine:Nad+ Oxidoreductase (L-Lysine-Forming), EC 1.5.1.7
   Saccharopine + H2O + NAD <=> L-Lysine + NADH + 2-Oxoglutarate + H+  (cytosol)
   Genes: msm:MSMEG_4632

5. N-Succinyl-LL-2,6-diaminoheptanedioate amidohydrolase, EC 3.5.1.18
   N-Succinyl-L-2,6-diaminopimelate + H2O <=> LL-2,6-Diaminopimelate + Succinate  (cytosol)
   Genes: hdf:AArcSl_0423 or mjd:JDM601_1178 or stra:ATM98_04900

6. DAPE, EC 5.1.1.7
   LL-2,6-Diaminopimelate <=> meso-2,6-Diaminopimelate  (cytosol)
   Genes: mrh:MycrhN_5589

7. Udp-N-Acetylmuramoyl-L-Alanyl-D-Glutamate:(L)-Meso-2,6-Diaminoheptanedioate Gamma-Ligase (Adp-Forming), EC 6.3.2.13
   meso-2,6-Diaminopimelate + UDP-N-acetylmuramoyl-L-alanyl-D-glutamate + ATP => UDP-N-acetylmuramoyl-L-alanyl-D-gamma-glutamyl-meso-2-6-diaminopimelate + ADP + Phosphate + H+  (cytosol)
   Genes: mxe:MYXE_21960

8. UDP-N-acetylmuramoyl-L-alanyl-D-glutamyl-meso-2,6-diaminopimeloyl-D-alanyl-D-alanine synthetase, EC 6.3.2.10, 6.3.2.15
   Ala-Ala + ATP + UDP-N-acetylmuramoyl-L-alanyl-D-gamma-glutamyl-meso-2-6-diaminopimelate <=> UDP-N-acetylmuramoyl-L-alanyl-D-glutamyl-6-carboxy-L-lysyl-D-alanyl- D-alanine + ADP + Phosphate + H+  (cytosol)
   Genes: dsf:UWK_01734 or slac:SKTS_14590 or halk:CUU95_12670 or hmo:HM1_1592 or mxe:MYXE_21970

9. DAP-decarboxylase, EC 4.1.1.20
   H+ + meso-2,6-Diaminopimelate => CO2 + L-Lysine  (cytosol)
   Genes: mll:B1R94_07860 or caer:CSV91_01285 or alo:CRK58265 or odi:ODI_R2449

10. (S)-2,3,4,5-tetrahydropyridine-2,6-dicarboxylate:NAD(P)+ oxidoreductase, EC 1.3.1.26
   NAD + tetrahydrodipicolinate <=> Dihydrodipicolinate + NADH + H+  (cytosol)
   Genes: mnv:MNVI_10870 or mhib:MHIB_19700

11. (S)-2,3,4,5-tetrahydropyridine-2,6-dicarboxylate:NAD(P)+ oxidoreductase, EC 1.3.1.26
   NADP + tetrahydrodipicolinate <=> NADPH + H+ + Dihydrodipicolinate  (cytosol)
   Genes: mnv:MNVI_10870 or mhib:MHIB_19700

12. Acetyl-CoA:L-2,3,4,5-tetrahydrodipicolinate N2-acetyltransferase, EC 2.3.1.89
   H2O + Acetyl-CoA + tetrahydrodipicolinate <=> L-2-Acetamido-6-oxopimelate + CoA  (cytosol)
   Genes: pbj:VN24_08895

Subsystem: Lysine biosynthesis